Organism: Mycolicibacterium sediminis. Proteins placed by automatic annotation (unreviewed entries).

Sub-pathway: L-glutamate 5-semialdehyde from L-glutamate
Step 1 of 2: glutamate 5-kinase (EC 2.7.2.11). Genes: proB (MSEDJ_48790, A0A7I7QWN9)
  L-glutamate + ATP = L-glutamyl 5-phosphate + ADP [RHEA:14877]
Step 2 of 2: glutamate-5-semialdehyde dehydrogenase (EC 1.2.1.41). Genes: proA (MSEDJ_48710, A0A7I7QWY6)
  L-glutamate 5-semialdehyde + phosphate + NADP(+) = L-glutamyl 5-phosphate + NADPH + H(+) [RHEA:19541]

Sub-pathway: L-proline from L-glutamate 5-semialdehyde
Step 1 of 1: pyrroline-5-carboxylate reductase (EC 1.5.1.2). Genes: proC (MSEDJ_20320, A0A7I7QQ11)
  L-proline + NAD(+) = (S)-1-pyrroline-5-carboxylate + NADH + 2 H(+) [RHEA:14105]
  L-proline + NADP(+) = (S)-1-pyrroline-5-carboxylate + NADPH + 2 H(+) [RHEA:14109]

Not placed at a step:
Other members. Genes: rocD (MSEDJ_23690, A0A7I7QPH8)

Pathway: L-proline biosynthesis (amino-acid biosynthesis) in Mycolicibacterium sediminis.
